A KEGG organism pathway
Organism: Candidatus Vallotiella adelgis (Prokaryotes > Bacteria > Betaproteobacteria > Vallotiella)
Genes are placed on KEGG's reference pathway by orthology. The organism may not use every step.

## Reactions
- UDP-glucose <=> UDP-glucuronate. UDP-glucose + H2O + 2 NAD+ <=> UDP-glucuronate + 2 NADH + 2 H+ (R00286, EC 1.1.1.22). Catalysed by UDPglucose 6-dehydrogenase: rkpK (GJV44_00308).
- D-Glucose 1-phosphate => UDP-glucose. UTP + D-Glucose 1-phosphate <=> Diphosphate + UDP-glucose (R00289, EC 2.7.7.9). Catalysed by UTP--glucose-1-phosphate uridylyltransferase: gtaB (GJV44_00235).
- D-Ribulose 5-phosphate <=> D-Xylulose 5-phosphate (R01529, EC 5.1.3.1). Catalysed by ribulose-phosphate 3-epimerase: rpe (GJV44_00487).

This pathway is Pentose and glucuronate interconversions - Candidatus Vallotiella adelgis.
KEGG pathway vcv00040
Class: Metabolism > Carbohydrate metabolism
